Pathway: Taurine and hypotaurine metabolism - Tatumella citrea
KEGG pathway tci00430
Organism: Tatumella citrea (Prokaryotes > Bacteria > Enterobacteria > Tatumella)
Genes are placed on KEGG's reference pathway by orthology. The organism may not use every step.
Class: Metabolism > Metabolism of other amino acids

## Phosphate acetyltransferase-acetate kinase pathway, acetyl-CoA => acetate (module M00579, complete in this genome)
(1) Acetyl-CoA <=> Acetyl phosphate. Acetyl-CoA + Orthophosphate <=> CoA + Acetyl phosphate (R00230, EC 2.3.1.8). Catalysed by phosphate acetyltransferase: A7K98_13715.
(2) Acetyl phosphate <=> Acetate. ATP + Acetate <=> ADP + Acetyl phosphate (R00315, EC 2.7.2.1). Catalysed by acetate kinase: A7K98_13710.

## Further reactions
* Taurine => Aminoacetaldehyde + Sulfite. Taurine + 2-Oxoglutarate + Oxygen <=> Sulfite + Aminoacetaldehyde + Succinate + CO2 (R05320, EC 1.14.11.17). Catalysed by taurine dioxygenase: A7K98_15350.

## Modules complete in this genome
* Phosphate acetyltransferase-acetate kinase pathway, acetyl-CoA => acetate (M00579)
